Organism: Andreesenella acetica. Proteins placed by automatic annotation (unreviewed entries).

Sub-pathway: GMP from XMP (L-Gln route)
Step 1 of 1: GMP synthase (glutamine-hydrolyzing) (EC 6.3.5.2). Genes: guaA (CACET_c03630, A0A0D8IHQ7)
  XMP + L-glutamine + ATP + H2O = GMP + L-glutamate + AMP + diphosphate + 2 H(+) [RHEA:11680]

Pathway: GMP biosynthesis (purine metabolism) in Andreesenella acetica.
